Aory_draft (panAsp-GEM): NAD and NADP Conversion
Organism: Aspergillus oryzae
15 reactions and 12 genes.

reaction | equation | compartment | EC | gene rule | PMID
r1713: Nicotinamide nucleotide transhydrogenase | NAD(+) + NADPH ⇌ NADH + NADP(+) | mitochondrion | 1.6.1.2 | AO090003000400 | -
r1714: NADH kinase | ATP + NADH → ADP + NADPH | mitochondrion | 2.7.1.86 | AO090026000750 | -
r1715: NAD nucleosidase | H2O + NAD(+) → 5-deoxy-D-ribofuranos-5-yl-ADP + nicotinamide | mitochondrion | 3.2.2.5 | - | -
r1718: Nicotinamidase | H2O + nicotinamide → NH3 + nicotinate | mitochondrion | 3.5.1.19 | AO090005000433 | -
r1716: NADH pyrophosphatase | H2O + NAD(+) → AMP + nicotinamide mononucleotide | mitochondrion | 3.6.1.22 | AO090102000588 | -
r1717: NMN nucleosidase | H2O + nicotinamide mononucleotide → nicotinamide + D-ribose 5-phosphate | mitochondrion | 3.2.2.14 | - | -
r1719: Nicotinamidase | H2O + nicotinamide → NH3 + nicotinate | cytosol | 3.5.1.19 | AO090012000686 | -
r1727: Nicotinate phosphoribosyltransferase | H2O + nicotinate + 5-phospho-alpha-D-ribose 1-diphosphate → nicotinate D-ribonucleotide + diphosphate | cytosol | 2.4.2.11 | AO090023000142 | -
r1721: Nicotinamide mononucleotide adenylyl transferase | ATP + nicotinate D-ribonucleotide → deamido-NAD(+) + diphosphate | cytosol | 2.7.7.1 | AO090003000290 | -
r1722: Glutamine dependent NAD synthetase | ATP + deamido-NAD(+) + L-glutamine + H2O → AMP + L-glutamate + NAD(+) + diphosphate | cytosol | 6.3.5.1 | AO090010000518 | -
r1725: NAD kinase | ATP + NAD(+) → ADP + NADP(+) | cytosol | 2.7.1.23 | AO090023000916 | -
r1726: NAD kinase | ATP + NAD(+) → ADP + NADP(+) | cytosol | 2.7.1.23 | AO090011000361 | -
r1720: Nicotinamidase | H2O + nicotinamide → NH3 + nicotinate | cytosol | 3.5.1.19 | AO090012000399 | -
r1723: Spontaneous conversion | 2-amino-3-carboxymuconate semialdehyde → H2O + quinolinate | cytosol | - | - | -
r1724: Nicotinate-nucleotide pyrophosphorylase | 5-phospho-alpha-D-ribose 1-diphosphate + quinolinate → CO2 + nicotinate D-ribonucleotide + diphosphate | cytosol | 2.4.2.19 | AO090003000611 | -

Genes: AO090003000400, AO090026000750, AO090102000588, AO090005000433, AO090012000686, AO090012000399, AO090003000290, AO090010000518, AO090003000611, AO090023000916, AO090011000361, AO090023000142